Inorganic nutrients metabolism

Organism: Cynara cardunculus var. scolymus
Source: Plant Reactome R-CCD-5368291; GO: metabolic process (GO:0008152)

Inferred computationally, by protein orthology, from the curated rice pathway; names of forms and residue numbers follow that pathway's proteins.

Part of: Metabolism and regulation
Sub-pathways:
- Ammonia assimilation cycle
- Cyanate degradation
- Nitrate assimilation
- Sulfate activation for sulfonation
- Thiosulfate disproportionation III (rhodanese)
- Response to iron deficiency

Members (sub-pathways included) (26): Ccrd_000085, Ccrd_001506, Ccrd_001853, Ccrd_003171, Ccrd_004342, Ccrd_004362, Ccrd_005177, Ccrd_005930, Ccrd_009554, Ccrd_009562, Ccrd_011364, Ccrd_011400, Ccrd_013013, Ccrd_014155, Ccrd_014544, Ccrd_015314, Ccrd_018254, Ccrd_019219, Ccrd_019863, Ccrd_021343, Ccrd_021809, Ccrd_022183, Ccrd_024179, Ccrd_025247, Ccrd_025792, Ccrd_025924